Organism: Verticillium longisporum. Proteins placed by automatic annotation (unreviewed entries).

Sub-pathway: N-acetyl-alpha-D-glucosamine 1-phosphate from alpha-D-glucosamine 6-phosphate (route I)
Step 1 of 2: glucosamine-phosphate N-acetyltransferase (EC 2.3.1.4). Genes: BN1708_013123 (A0A0G4LHG0), BN1708_005891 (A0A0G4MF15)
  D-glucosamine 6-phosphate + acetyl-CoA = N-acetyl-D-glucosamine 6-phosphate + CoA + H(+) [RHEA:10292]
Step 2 of 2: phosphoacetylglucosamine mutase (EC 5.4.2.3). Genes: BN1708_005668 (A0A0G4MDK2), BN1708_008768 (A0A0G4N7M5)
  N-acetyl-alpha-D-glucosamine 1-phosphate = N-acetyl-D-glucosamine 6-phosphate [RHEA:23804]

Sub-pathway: alpha-D-glucosamine 6-phosphate from D-fructose 6-phosphate
Step 1 of 1: glutamine--fructose-6-phosphate transaminase (isomerizing) (EC 2.6.1.16). Genes: BN1708_003305 (A0A0G4LDG2), BN1708_008428 (A0A0G4N348)
  D-fructose 6-phosphate + L-glutamine = D-glucosamine 6-phosphate + L-glutamate [RHEA:13237]

Not placed at a step:
Other members. Genes: BN1708_000272 (A0A0G4KCI7), BN1708_013098 (A0A0G4LH92)

Pathway: UDP-N-acetyl-alpha-D-glucosamine biosynthesis (nucleotide-sugar biosynthesis) in Verticillium longisporum.
